# Glycosylphosphatidylinositol (GPI)-anchor biosynthesis - Pleuronectes platessa (European plaice)
KEGG pathway pplt00563
Organism: Pleuronectes platessa (European plaice) (Eukaryotes > Animals > Fishes > other Teleostei)
Derived from the reference map by orthology, which does not show that the pathway is active here.
Class: Metabolism > Glycan biosynthesis and metabolism

Cell surface proteins can be attached to the cell membrane via the glycolipid structure called glycosylphosphatidylinositol (GPI) anchor. Hundreds of GPI-anchored proteins have been identified in many eukaryotes ranging from protozoa and fungi to mammals. All protein-linked GPI anchors share a common core structure, characterized by the substructure Man (a1-4) GlcN (a1-6) myo-inositol-1P-lipid. Biosynthesis of GPI anchors proceeds in three stages: (i) preassembly of a GPI precursor in the ER membrane, (ii) attachment of the GPI to the C-terminus of a newly synthesized protein in the lumen of the ER, and (iii) lipid remodeling and/or carbohydrate side-chain modifications in the ER and the Golgi. Defects of GPI anchor biosynthesis gene result in a genetic disorder, paroxysmal nocturnal hemoglobinuria.

GPI-anchor remodeling (module M00983, complete in this genome)
1. C22970 => C22971. C22970 + H2O <=> C22971 + Hexadecanoic acid (R13398, EC 3.-.-.-). Catalysed by GPI inositol-deacylase: pgap1 (128455693).
2. C22971 => C22963. C22971 + H2O <=> C22963 + Ethanolamine phosphate (R13399, EC 3.1.-.-). Catalysed by ethanolamine phosphate phosphodiesterase: mppe1 (128454283).
3. C22963 => C22964. C22963 + H2O <=> C22964 + Unsaturated fatty acid (R13394, EC 3.1.1.-). Catalysed by post-GPI attachment to proteins factor 3: pgap3 (128427359).
4. C22964 => C22965. C22964 + Stearoyl-CoA <=> C22965 + CoA (R13396, EC 2.3.1.-). Catalysed by post-GPI attachment to proteins factor 2: 128440215, pgap2 (128456788).

GPI-anchor biosynthesis, core oligosaccharide (module M00065, partly present)
1. 1-Phosphatidyl-D-myo-inositol => (GlcNAc)1 (Ino-P)1. UDP-N-acetyl-D-glucosamine + 1-Phosphatidyl-D-myo-inositol <=> UDP + G00143 (R05916, EC 2.4.1.198). Catalysed by phosphatidylinositol N-acetylglucosaminyltransferase subunit A: piga (128455716); phosphatidylinositol N-acetylglucosaminyltransferase subunit H: pigh (128460039); phosphatidylinositol N-acetylglucosaminyltransferase subunit C: pigc (128447939); phosphatidylinositol N-acetylglucosaminyltransferase subunit Q: pigq (128458902); phosphatidylinositol N-acetylglucosaminyltransferase subunit P: pigp (128427068); dolichol phosphate-mannose biosynthesis regulatory protein: dpm2 (128424801).
2. (GlcNAc)1 (Ino-P)1 => (GlcN)1 (Ino-P)1. G00143 + H2O <=> G00144 + Acetate (R05917, EC 3.5.1.89). Catalysed by N-acetylglucosaminylphosphatidylinositol deacetylase: pigl (128457513).
3. (GlcN)1 (Ino-P)1 => (GlcN)1 (Ino(acyl)-P)1. Reaction R05918. No gene is listed for this step.
4. (GlcN)1 (Ino(acyl)-P)1 => (GlcN)1 (Ino(acyl)-P)1 (Man)1. Dolichyl phosphate D-mannose + G00145 <=> Dolichyl phosphate + G00146 (R05919, EC 2.4.1.-). Catalysed by GPI mannosyltransferase 1 subunit M: pigm (128425622); GPI mannosyltransferase 1 subunit X: pigx (128447804).
5. (GlcN)1 (Ino(acyl)-P)1 (Man)1 <=> (GlcN)1 (Ino(acyl)-P)1 (Man)2. G00146 + Dolichyl phosphate D-mannose <=> G13128 + Dolichyl phosphate (R12350, EC 2.4.1.-). Catalysed by GPI mannosyltransferase 2: pigv (128449402).
6. (GlcN)1 (Ino(acyl)-P)1 (Man)2 <=> (GlcN)1 (Ino(acyl)-P)1 (Man)2 (EtN)1 (P)1. G13128 + Phosphatidylethanolamine <=> G00148 + 1,2-Diacyl-sn-glycerol (R12351, EC 2.7.-.-). Catalysed by GPI ethanolamine phosphate transferase 1: pign (128426137).
7. (GlcN)1 (Ino(acyl)-P)1 (Man)2 (EtN)1 (P)1 => (GlcN)1 (Ino(acyl)-P)1 (Man)3 (EtN)1 (P)1. Dolichyl phosphate D-mannose + G00148 <=> Dolichyl phosphate + G00149 (R05922, EC 2.4.1.-). Catalysed by GPI mannosyltransferase 3: pigb (128455443).
8. (GlcN)1 (Ino(acyl)-P)1 (Man)3 (EtN)1 (P)1 => (GlcN)1 (Ino(acyl)-P)1 (Man)3 (EtN)2 (P)2. Phosphatidylethanolamine + G00149 <=> 1,2-Diacyl-sn-glycerol + G13044 (R08107, EC 2.7.-.-). Catalysed by GPI ethanolamine phosphate transferase 2/3 subunit F: pigf (128426532); GPI ethanolamine phosphate transferase 3 subunit O: pigo (128424746).
9. (GlcN)1 (Ino(acyl)-P)1 (Man)3 (EtN)2 (P)2 => (GlcN)1 (Ino(acyl)-P)1 (Man)3 (EtN)3 (P)3. Phosphatidylethanolamine + G13044 <=> 1,2-Diacyl-sn-glycerol + G13152 (R12702, EC 2.7.-.-). Catalysed by GPI ethanolamine phosphate transferase 2/3 subunit F: pigf; ethanolamine phosphate transferase 2 subunit G: pigg (128445930).

Further reactions
(GlcN)1 (Ino(acyl)-P)1 (Man)4 (EtN)1 (P)1 + Phosphatidylethanolamine => (GlcN)1 (Ino(acyl)-P)1 (Man)4 (EtN)2 (P)2. Phosphatidylethanolamine + G00140 <=> 1,2-Diacyl-sn-glycerol + G00141 (R05923, EC 2.7.-.-). Catalysed by GPI ethanolamine phosphate transferase 2/3 subunit F: pigf; GPI ethanolamine phosphate transferase 3 subunit O: pigo.
(GlcN)1 (Ino(acyl)-P)1 (Man)4 (EtN)2 (P)2 + Phosphatidylethanolamine => (GlcN)1 (Ino(acyl)-P)1 (Man)4 (EtN)3 (P)3. Phosphatidylethanolamine + G00141 <=> 1,2-Diacyl-sn-glycerol + G00151 (R05924, EC 2.7.-.-). Catalysed by GPI ethanolamine phosphate transferase 2/3 subunit F: pigf; ethanolamine phosphate transferase 2 subunit G: pigg.
C22972 => Hexadecanoic acid + C22966. C22972 + H2O <=> C22966 + Hexadecanoic acid (R12687, EC 3.-.-.-). Catalysed by GPI inositol-deacylase: pgap1.
C22966 => C22967. C22966 + H2O <=> C22967 + Unsaturated fatty acid (R13395, EC 3.1.1.-). Catalysed by post-GPI attachment to proteins factor 3: pgap3.
(GlcN)1 (Man)3 (EtN)2 (P)2 (protein)1 (Ino-P)1 => (GalNAc)1 (GlcN)1 (Man)3 (EtN)2 (P)2 (protein)1 (Ino-P)1. UDP-N-acetyl-D-galactosamine + G13046 <=> UDP + G13350 (R13390). Catalysed by post-GPI attachment to proteins factor 4: pgap4 (128430080).
(GalNAc)1 (GlcN)1 (Man)3 (EtN)2 (P)2 (protein)1 (Ino-P)1 => (Gal)1 (GalNAc)1 (GlcN)1 (Man)3 (EtN)2 (P)2 (protein)1 (Ino-P)1. UDP-D-galactose + G13350 <=> UDP + G13351 (R13391, EC 2.4.1.62). Catalysed by ganglioside galactosyltransferase: b3galt4 (128442844).

Other genes on the map
gpaa1 (128454084): GPI-anchor transamidase subunit GAA1 [K05289]
pigk (128454285): GPI-anchor transamidase subunit K [K05290]
pigs (128456880): GPI-anchor transamidase subunit S [K05291]
pigt (128442129): GPI-anchor transamidase subunit T [K05292]
pigu (128455075): GPI-anchor transamidase subunit U [K05293]

Modules complete in this genome
GPI-anchor remodeling (M00983)
